Organism: Algoriphagus chordae. Proteins placed by automatic annotation (unreviewed entries).

Sub-pathway: NH(3) and pyruvate from L-alanine
Step 1 of 1: alanine dehydrogenase (EC 1.4.1.1). Genes: LV85_01497 (A0A2W7REW3)
  L-alanine + NAD(+) + H2O = pyruvate + NH4(+) + NADH + H(+) [RHEA:18405]

Pathway: L-alanine degradation via dehydrogenase pathway (amino-acid degradation) in Algoriphagus chordae.
